Organism: Olea europaea
Source: MapMan bin assignment (PLAZA 5.0)

Genes assigned to this bin (2):
- Oeu026350.1
- Oeu051492.1

MapMan bin: Protein modification > phosphorylation > protein kinase (TLK)
Identifier: 18.4.20
Parent bin: Protein modification > phosphorylation
